# Lipid metabolism > fatty acid biosynthesis > plastidial fatty acid synthase (ptFAS) system > enoyl-ACP reductase (ER)

Organism: Zea mays
Source: MapMan bin assignment (PLAZA 5.0)

Genes assigned to this bin (3):
- LOC100192829 (Enoyl-[acyl-carrier-protein] reductase [NADH] chloroplastic)
- LOC100193519 (Enoyl-[acyl-carrier-protein] reductase [NADH] chloroplastic)
- LOC103644954 (enoyl-[acyl-carrier-protein] reductase [NADH] 1, chloroplastic-like)

Identifier: 5.1.4.5
Parent bin: Lipid metabolism > fatty acid biosynthesis > plastidial fatty acid synthase (ptFAS) system
